EMBL GEMs Verminephrobacter aporrectodeae subsp tuberculatae At4: Transport, Outer Membrane
Organism: Verminephrobacter aporrectodeae subsp tuberculatae At4
17 reactions and 8 genes.
The model file names no subsystems; reactions are grouped by the subsystem or pathway that their identifiers have in BiGG, VMH, KEGG or MetaCyc, so a group may be only a fragment of its pathway.

- 1,4-alpha-D-glucan [extracellular space] => 1,4-alpha-D-glucan [periplasm]. 1,4-alpha-D-glucan transport via diffusion (extracellular to periplasm) irreversible (EC 2.4.1.161), encoded by WP_040892441.1.
- 2-Dehydro-D-gluconate [extracellular space] <=> 2-Dehydro-D-gluconate [periplasm]. Ketogluconate transport via diffusion  extracellular to periplasm, no gene assigned.
- Benzoate [extracellular space] <=> Benzoate [periplasm]. Benzoate transport via diffusion (extracellular to periplasm), encoded by WP_010103459.1 or WP_010109732.1.
- Choline sulfate [extracellular space] <=> Choline sulfate [periplasm]. CHOLS LPAREN ex RPAREN, encoded by WP_010108058.1.
- Chromate [extracellular space] <=> Chromate [periplasm]. Cromate transport via diffusion (extracellular to periplasm), encoded by WP_010103459.1 or WP_010109732.1.
- Guanine [extracellular space] <=> Guanine [periplasm]. Guanine transport via diffusion (extracellular to periplasm), encoded by WP_010103459.1 or WP_010109732.1.
- 4-Hydroxyphenylacetate [extracellular space] <=> 4-Hydroxyphenylacetate [periplasm]. 4-hydroxyphenylacetate transport via diffusion (extracellular to periplasm), encoded by WP_010104804.1.
- Isobutyrate [extracellular space] <=> Isobutyrate [periplasm]. Isobutyrate transport via diffusion (extracellular to periplasm), encoded by WP_010103459.1 or WP_010109732.1.
- KDO(2)-lipid IV(A) [periplasm] => KDO(2)-lipid IV(A) [extracellular space]. KDO(2)-lipid IV A transport via vector (periplasm to extracellular), no gene assigned.
- Maltose [extracellular space] => Maltose [periplasm]. MaltoseMaltotriose transport via diffusion (extracellular to periplasm) irreversible, encoded by WP_040892441.1.
- Oxalate [extracellular space] <=> Oxalate [periplasm]. Oxalate:Formate antiporter (extracellular to periplasm), encoded by WP_010103459.1 or WP_010109732.1.
- 1-Propanol [extracellular space] <=> 1-Propanol [periplasm]. Propanol transport via diffusion (extracellular to periplasm), encoded by WP_010103459.1 or WP_010109732.1.
- Toluene [extracellular space] <=> Toluene [periplasm]. Toluene  outer membrane porin transport, encoded by WP_010103459.1 or WP_010109732.1.
- Novobiocin [extracellular space] <=> Novobiocin [periplasm]. Novobiocin transport via diffusion (extracellular to periplasm), spontaneous (no gene).
- H+ [periplasm] + Novobiocin [periplasm] => H+ [cytosol] + Novobiocin [extracellular space]. Novobiocin transport via TolC system, encoded by WP_010100377.1 and WP_010101307.1 and WP_010104094.1.
- Rifampin [extracellular space] <=> Rifampin [periplasm]. Rifampin transport via diffusion (extracellular to periplasm), spontaneous (no gene).
- H+ [periplasm] + Rifampin [periplasm] => H+ [cytosol] + Rifampin [extracellular space]. Rifampin transport via TolC system, encoded by WP_010100377.1 and WP_010101307.1 and WP_010104094.1.

Genes: WP_040892441.1, WP_010103459.1, WP_010109732.1, WP_010108058.1, WP_010104804.1, WP_010100377.1, WP_010101307.1, WP_010104094.1